Regulon: GSVIVG01010100001 targets
Species: Vitis vinifera
Database: PlantRegMap
Method: promoter scan with the factor's binding motif, no further support

Genes with the motif in their promoter (1014):
GSVIVG01000009001, GSVIVG01000130001, GSVIVG01000134001, GSVIVG01000143001, GSVIVG01000150001, GSVIVG01000151001, GSVIVG01000154001, GSVIVG01000227001, GSVIVG01000251001, GSVIVG01000271001, GSVIVG01000325001, GSVIVG01000440001, GSVIVG01000521001, GSVIVG01000534001, GSVIVG01000535001, GSVIVG01000538001, GSVIVG01000587001, GSVIVG01000623001, GSVIVG01000669001, GSVIVG01000720001, GSVIVG01000724001, GSVIVG01000914001, GSVIVG01000938001, GSVIVG01000954001, GSVIVG01001039001,
GSVIVG01001078001, GSVIVG01001091001, GSVIVG01001120001, GSVIVG01001121001, GSVIVG01001160001, GSVIVG01001176001, GSVIVG01001179001, GSVIVG01001185001, GSVIVG01001223001, GSVIVG01001284001, GSVIVG01001315001, GSVIVG01001346001, GSVIVG01001692001, GSVIVG01001693001, GSVIVG01001833001, GSVIVG01001843001, GSVIVG01001850001, GSVIVG01001977001, GSVIVG01002020001, GSVIVG01002034001, GSVIVG01002195001, GSVIVG01002201001, GSVIVG01002242001, GSVIVG01002243001, GSVIVG01002260001,
GSVIVG01002377001, GSVIVG01002384001, GSVIVG01002581001, GSVIVG01002813001, GSVIVG01002895001, GSVIVG01003080001, GSVIVG01003133001, GSVIVG01003141001, GSVIVG01003172001, GSVIVG01003178001, GSVIVG01003208001, GSVIVG01003298001, GSVIVG01003322001, GSVIVG01003352001, GSVIVG01003424001, GSVIVG01003427001, GSVIVG01003443001, GSVIVG01003474001, GSVIVG01003597001, GSVIVG01003653001, GSVIVG01003660001, GSVIVG01003696001, GSVIVG01003706001, GSVIVG01003836001, GSVIVG01003927001,
GSVIVG01003949001, GSVIVG01004070001, GSVIVG01004097001, GSVIVG01004102001, GSVIVG01004251001, GSVIVG01004255001, GSVIVG01004375001, GSVIVG01004417001, GSVIVG01004567001, GSVIVG01004634001, GSVIVG01004788001, GSVIVG01004840001, GSVIVG01004842001, GSVIVG01004947001, GSVIVG01005103001, GSVIVG01005209001, GSVIVG01005266001, GSVIVG01005414001, GSVIVG01005720001, GSVIVG01005870001, GSVIVG01005877001, GSVIVG01005878001, GSVIVG01005932001, GSVIVG01005935001, GSVIVG01006041001,
GSVIVG01006045001, GSVIVG01006204001, GSVIVG01006248001, GSVIVG01006304001, GSVIVG01006396001, GSVIVG01006449001, GSVIVG01006476001, GSVIVG01006627001, GSVIVG01006655001, GSVIVG01006710001, GSVIVG01007128001, GSVIVG01007187001, GSVIVG01007346001, GSVIVG01007375001, GSVIVG01007451001, GSVIVG01007452001, GSVIVG01007571001, GSVIVG01007623001, GSVIVG01007637001, GSVIVG01007639001, GSVIVG01007685001, GSVIVG01007763001, GSVIVG01007770001, GSVIVG01007782001, GSVIVG01007810001,
GSVIVG01007845001, GSVIVG01007885001, GSVIVG01007909001, GSVIVG01007919001, GSVIVG01007950001, GSVIVG01007953001, GSVIVG01007964001, GSVIVG01007965001, GSVIVG01007976001, GSVIVG01008047001, GSVIVG01008083001, GSVIVG01008187001, GSVIVG01008199001, GSVIVG01008249001, GSVIVG01008317001, GSVIVG01008397001, GSVIVG01008398001, GSVIVG01008495001, GSVIVG01008498001, GSVIVG01008510001, GSVIVG01008529001, GSVIVG01008535001, GSVIVG01008573001, GSVIVG01008623001, GSVIVG01008639001,
GSVIVG01008668001, GSVIVG01008676001, GSVIVG01008677001, GSVIVG01008683001, GSVIVG01008711001, GSVIVG01008765001, GSVIVG01008793001, GSVIVG01008806001, GSVIVG01008835001, GSVIVG01008839001, GSVIVG01008852001, GSVIVG01008862001, GSVIVG01008863001, GSVIVG01008883001, GSVIVG01008898001, GSVIVG01008975001, GSVIVG01008976001, GSVIVG01008978001, GSVIVG01009001001, GSVIVG01009021001, GSVIVG01009068001, GSVIVG01009106001, GSVIVG01009121001, GSVIVG01009178001, GSVIVG01009240001,
GSVIVG01009289001, GSVIVG01009307001, GSVIVG01009334001, GSVIVG01009363001, GSVIVG01009404001, GSVIVG01009409001, GSVIVG01009534001, GSVIVG01009539001, GSVIVG01009561001, GSVIVG01009565001, GSVIVG01009656001, GSVIVG01009664001, GSVIVG01009686001, GSVIVG01009695001, GSVIVG01009697001, GSVIVG01009715001, GSVIVG01009728001, GSVIVG01009738001, GSVIVG01009745001, GSVIVG01009786001, GSVIVG01009796001, GSVIVG01009797001, GSVIVG01009812001, GSVIVG01009822001, GSVIVG01009823001,
GSVIVG01009832001, GSVIVG01009845001, GSVIVG01009847001, GSVIVG01009901001, GSVIVG01009904001, GSVIVG01009914001, GSVIVG01009915001, GSVIVG01009924001, GSVIVG01009936001, GSVIVG01009948001, GSVIVG01009983001, GSVIVG01009996001, GSVIVG01010020001, GSVIVG01010027001, GSVIVG01010033001, GSVIVG01010181001, GSVIVG01010187001, GSVIVG01010230001, GSVIVG01010259001, GSVIVG01010378001, GSVIVG01010379001, GSVIVG01010467001, GSVIVG01010480001, GSVIVG01010498001, GSVIVG01010505001,
GSVIVG01010521001, GSVIVG01010538001, GSVIVG01010544001, GSVIVG01010582001, GSVIVG01010593001, GSVIVG01010619001, GSVIVG01010628001, GSVIVG01010694001, GSVIVG01010710001, GSVIVG01010746001, GSVIVG01010747001, GSVIVG01010790001, GSVIVG01010791001, GSVIVG01010979001, GSVIVG01011041001, GSVIVG01011054001, GSVIVG01011076001, GSVIVG01011098001, GSVIVG01011140001, GSVIVG01011149001, GSVIVG01011171001, GSVIVG01011217001, GSVIVG01011273001, GSVIVG01011292001, GSVIVG01011351001,
GSVIVG01011386001, GSVIVG01011401001, GSVIVG01011406001, GSVIVG01011560001, GSVIVG01011587001, GSVIVG01011622001, GSVIVG01011661001, GSVIVG01011706001, GSVIVG01011707001, GSVIVG01011708001, GSVIVG01011710001, GSVIVG01011740001, GSVIVG01011754001, GSVIVG01011756001, GSVIVG01011757001, GSVIVG01011767001, GSVIVG01011790001, GSVIVG01011809001, GSVIVG01011863001, GSVIVG01011944001, GSVIVG01011959001, GSVIVG01012047001, GSVIVG01012051001, GSVIVG01012066001, GSVIVG01012136001,
GSVIVG01012140001, GSVIVG01012207001, GSVIVG01012224001, GSVIVG01012225001, GSVIVG01012230001, GSVIVG01012231001, GSVIVG01012241001, GSVIVG01012242001, GSVIVG01012243001, GSVIVG01012377001, GSVIVG01012463001, GSVIVG01012469001, GSVIVG01012522001, GSVIVG01012543001, GSVIVG01012567001, GSVIVG01012590001, GSVIVG01012631001, GSVIVG01012644001, GSVIVG01012646001, GSVIVG01012666001, GSVIVG01012682001, GSVIVG01012699001, GSVIVG01012701001, GSVIVG01012712001, GSVIVG01012718001,
GSVIVG01012731001, GSVIVG01012733001, GSVIVG01012736001, GSVIVG01012742001, GSVIVG01012778001, GSVIVG01012830001, GSVIVG01012859001, GSVIVG01012890001, GSVIVG01012926001, GSVIVG01012957001, GSVIVG01012980001, GSVIVG01013013001, GSVIVG01013040001, GSVIVG01013133001, GSVIVG01013156001, GSVIVG01013164001, GSVIVG01013169001, GSVIVG01013231001, GSVIVG01013268001, GSVIVG01013285001, GSVIVG01013374001, GSVIVG01013411001, GSVIVG01013438001, GSVIVG01013528001, GSVIVG01013669001,
GSVIVG01013699001, GSVIVG01013760001, GSVIVG01013860001, GSVIVG01014022001, GSVIVG01014135001, GSVIVG01014276001, GSVIVG01014304001, GSVIVG01014307001, GSVIVG01014326001, GSVIVG01014338001, GSVIVG01014353001, GSVIVG01014386001, GSVIVG01014403001, GSVIVG01014405001, GSVIVG01014413001, GSVIVG01014416001, GSVIVG01014571001, GSVIVG01014580001, GSVIVG01014604001, GSVIVG01014615001, GSVIVG01014673001, GSVIVG01014688001, GSVIVG01014689001, GSVIVG01014708001, GSVIVG01014862001,
GSVIVG01014998001, GSVIVG01015037001, GSVIVG01015053001, GSVIVG01015083001, GSVIVG01015100001, GSVIVG01015145001, GSVIVG01015175001, GSVIVG01015176001, GSVIVG01015219001, GSVIVG01015238001, GSVIVG01015248001, GSVIVG01015256001, GSVIVG01015269001, GSVIVG01015277001, GSVIVG01015308001, GSVIVG01015317001, GSVIVG01015364001, GSVIVG01015387001, GSVIVG01015396001, GSVIVG01015410001, GSVIVG01015449001, GSVIVG01015494001, GSVIVG01015544001, GSVIVG01015577001, GSVIVG01015578001,
GSVIVG01015591001, GSVIVG01015754001, GSVIVG01015755001, GSVIVG01015781001, GSVIVG01015789001, GSVIVG01015826001, GSVIVG01015880001, GSVIVG01015910001, GSVIVG01015946001, GSVIVG01016063001, GSVIVG01016074001, GSVIVG01016076001, GSVIVG01016123001, GSVIVG01016194001, GSVIVG01016238001, GSVIVG01016268001, GSVIVG01016286001, GSVIVG01016338001, GSVIVG01016362001, GSVIVG01016424001, GSVIVG01016436001, GSVIVG01016464001, GSVIVG01016501001, GSVIVG01016510001, GSVIVG01016514001,
GSVIVG01016533001, GSVIVG01016561001, GSVIVG01016576001, GSVIVG01016599001, GSVIVG01016616001, GSVIVG01016666001, GSVIVG01016667001, GSVIVG01016800001, GSVIVG01016847001, GSVIVG01016852001, GSVIVG01016960001, GSVIVG01016971001, GSVIVG01017086001, GSVIVG01017151001, GSVIVG01017230001, GSVIVG01017240001, GSVIVG01017247001, GSVIVG01017284001, GSVIVG01017324001, GSVIVG01017330001, GSVIVG01017346001, GSVIVG01017623001, GSVIVG01017682001, GSVIVG01017688001, GSVIVG01017691001,
GSVIVG01017695001, GSVIVG01017710001, GSVIVG01017725001, GSVIVG01017726001, GSVIVG01017842001, GSVIVG01017862001, GSVIVG01017892001, GSVIVG01017925001, GSVIVG01017937001, GSVIVG01018022001, GSVIVG01018047001, GSVIVG01018063001, GSVIVG01018080001, GSVIVG01018103001, GSVIVG01018165001, GSVIVG01018205001, GSVIVG01018209001, GSVIVG01018233001, GSVIVG01018271001, GSVIVG01018281001, GSVIVG01018323001, GSVIVG01018331001, GSVIVG01018343001, GSVIVG01018390001, GSVIVG01018448001,
GSVIVG01018464001, GSVIVG01018616001, GSVIVG01018629001, GSVIVG01018669001, GSVIVG01018742001, GSVIVG01018743001, GSVIVG01018744001, GSVIVG01018754001, GSVIVG01018776001, GSVIVG01018777001, GSVIVG01018781001, GSVIVG01018878001, GSVIVG01018920001, GSVIVG01018930001, GSVIVG01019009001, GSVIVG01019028001, GSVIVG01019031001, GSVIVG01019037001, GSVIVG01019077001, GSVIVG01019193001, GSVIVG01019275001, GSVIVG01019310001, GSVIVG01019425001, GSVIVG01019483001, GSVIVG01019504001,
GSVIVG01019545001, GSVIVG01019681001, GSVIVG01019710001, GSVIVG01019738001, GSVIVG01019766001, GSVIVG01019771001, GSVIVG01019793001, GSVIVG01019796001, GSVIVG01019821001, GSVIVG01019824001, GSVIVG01019850001, GSVIVG01019857001, GSVIVG01019892001, GSVIVG01019923001, GSVIVG01019935001, GSVIVG01019952001, GSVIVG01019967001, GSVIVG01020011001, GSVIVG01020014001, GSVIVG01020027001, GSVIVG01020167001, GSVIVG01020174001, GSVIVG01020175001, GSVIVG01020306001, GSVIVG01020407001,
GSVIVG01020503001, GSVIVG01020560001, GSVIVG01020562001, GSVIVG01020594001, GSVIVG01020595001, GSVIVG01020602001, GSVIVG01020684001, GSVIVG01020704001, GSVIVG01020713001, GSVIVG01020749001, GSVIVG01020909001, GSVIVG01020921001, GSVIVG01021015001, GSVIVG01021067001, GSVIVG01021083001, GSVIVG01021084001, GSVIVG01021089001, GSVIVG01021111001, GSVIVG01021150001, GSVIVG01021153001, GSVIVG01021186001, GSVIVG01021188001, GSVIVG01021264001, GSVIVG01021301001, GSVIVG01021323001,
GSVIVG01021495001, GSVIVG01021582001, GSVIVG01021615001, GSVIVG01021653001, GSVIVG01021826001, GSVIVG01021832001, GSVIVG01021855001, GSVIVG01021873001, GSVIVG01022030001, GSVIVG01022074001, GSVIVG01022098001, GSVIVG01022117001, GSVIVG01022143001, GSVIVG01022158001, GSVIVG01022191001, GSVIVG01022198001, GSVIVG01022223001, GSVIVG01022271001, GSVIVG01022354001, GSVIVG01022367001, GSVIVG01022436001, GSVIVG01022446001, GSVIVG01022447001, GSVIVG01022495001, GSVIVG01022560001,
GSVIVG01022608001, GSVIVG01022626001, GSVIVG01022645001, GSVIVG01022745001, GSVIVG01022804001, GSVIVG01022807001, GSVIVG01022862001, GSVIVG01022924001, GSVIVG01022947001, GSVIVG01022968001, GSVIVG01023048001, GSVIVG01023154001, GSVIVG01023156001, GSVIVG01023263001, GSVIVG01023309001, GSVIVG01023499001, GSVIVG01023526001, GSVIVG01023542001, GSVIVG01023641001, GSVIVG01023642001, GSVIVG01023693001, GSVIVG01023696001, GSVIVG01023699001, GSVIVG01023783001, GSVIVG01023813001,
GSVIVG01023824001, GSVIVG01023835001, GSVIVG01023852001, GSVIVG01023889001, GSVIVG01023968001, GSVIVG01023984001, GSVIVG01023987001, GSVIVG01023988001, GSVIVG01024003001, GSVIVG01024022001, GSVIVG01024116001, GSVIVG01024168001, GSVIVG01024195001, GSVIVG01024198001, GSVIVG01024264001, GSVIVG01024299001, GSVIVG01024303001, GSVIVG01024305001, GSVIVG01024330001, GSVIVG01024342001, GSVIVG01024399001, GSVIVG01024446001, GSVIVG01024470001, GSVIVG01024480001, GSVIVG01024485001,
GSVIVG01024536001, GSVIVG01024554001, GSVIVG01024609001, GSVIVG01024649001, GSVIVG01024651001, GSVIVG01024653001, GSVIVG01024658001, GSVIVG01024659001, GSVIVG01024670001, GSVIVG01024674001, GSVIVG01024683001, GSVIVG01024694001, GSVIVG01024708001, GSVIVG01024743001, GSVIVG01024751001, GSVIVG01024804001, GSVIVG01024812001, GSVIVG01024854001, GSVIVG01024910001, GSVIVG01024938001, GSVIVG01024980001, GSVIVG01025000001, GSVIVG01025001001, GSVIVG01025018001, GSVIVG01025036001,
GSVIVG01025081001, GSVIVG01025088001, GSVIVG01025151001, GSVIVG01025158001, GSVIVG01025190001, GSVIVG01025246001, GSVIVG01025274001, GSVIVG01025333001, GSVIVG01025341001, GSVIVG01025364001, GSVIVG01025394001, GSVIVG01025423001, GSVIVG01025429001, GSVIVG01025432001, GSVIVG01025504001, GSVIVG01025534001, GSVIVG01025542001, GSVIVG01025552001, GSVIVG01025578001, GSVIVG01025596001, GSVIVG01025602001, GSVIVG01025604001, GSVIVG01025642001, GSVIVG01025699001, GSVIVG01025743001,
GSVIVG01025776001, GSVIVG01025781001, GSVIVG01025807001, GSVIVG01025809001, GSVIVG01025837001, GSVIVG01025936001, GSVIVG01025957001, GSVIVG01025963001, GSVIVG01025993001, GSVIVG01026027001, GSVIVG01026050001, GSVIVG01026070001, GSVIVG01026147001, GSVIVG01026149001, GSVIVG01026200001, GSVIVG01026220001, GSVIVG01026248001, GSVIVG01026250001, GSVIVG01026415001, GSVIVG01026435001, GSVIVG01026446001, GSVIVG01026455001, GSVIVG01026513001, GSVIVG01026563001, GSVIVG01026586001,
GSVIVG01026728001, GSVIVG01026816001, GSVIVG01026852001, GSVIVG01026960001, GSVIVG01026974001, GSVIVG01026991001, GSVIVG01027137001, GSVIVG01027315001, GSVIVG01027351001, GSVIVG01027398001, GSVIVG01027402001, GSVIVG01027429001, GSVIVG01027434001, GSVIVG01027443001, GSVIVG01027464001, GSVIVG01027510001, GSVIVG01027579001, GSVIVG01027580001, GSVIVG01027620001, GSVIVG01027698001, GSVIVG01027701001, GSVIVG01027717001, GSVIVG01027792001, GSVIVG01027910001, GSVIVG01027919001,
GSVIVG01027934001, GSVIVG01027980001, GSVIVG01028015001, GSVIVG01028018001, GSVIVG01028056001, GSVIVG01028094001, GSVIVG01028133001, GSVIVG01028147001, GSVIVG01028157001, GSVIVG01028174001, GSVIVG01028176001, GSVIVG01028192001, GSVIVG01028232001, GSVIVG01028244001, GSVIVG01028311001, GSVIVG01028326001, GSVIVG01028366001, GSVIVG01028375001, GSVIVG01028394001, GSVIVG01028482001, GSVIVG01028548001, GSVIVG01028648001, GSVIVG01028651001, GSVIVG01028698001, GSVIVG01028710001,
GSVIVG01028832001, GSVIVG01028879001, GSVIVG01028895001, GSVIVG01028906001, GSVIVG01028940001, GSVIVG01028941001, GSVIVG01028948001, GSVIVG01028957001, GSVIVG01028979001, GSVIVG01028980001, GSVIVG01029036001, GSVIVG01029048001, GSVIVG01029085001, GSVIVG01029114001, GSVIVG01029120001, GSVIVG01029213001, GSVIVG01029250001, GSVIVG01029252001, GSVIVG01029261001, GSVIVG01029311001, GSVIVG01029319001, GSVIVG01029331001, GSVIVG01029356001, GSVIVG01029402001, GSVIVG01029406001,
GSVIVG01029408001, GSVIVG01029417001, GSVIVG01029543001, GSVIVG01029563001, GSVIVG01029659001, GSVIVG01029749001, GSVIVG01029865001, GSVIVG01029953001, GSVIVG01029978001, GSVIVG01029989001, GSVIVG01030007001, GSVIVG01030085001, GSVIVG01030116001, GSVIVG01030124001, GSVIVG01030132001, GSVIVG01030133001, GSVIVG01030174001, GSVIVG01030286001, GSVIVG01030332001, GSVIVG01030403001, GSVIVG01030440001, GSVIVG01030494001, GSVIVG01030509001, GSVIVG01030549001, GSVIVG01030582001,
GSVIVG01030626001, GSVIVG01030628001, GSVIVG01030708001, GSVIVG01030751001, GSVIVG01030757001, GSVIVG01030771001, GSVIVG01030786001, GSVIVG01030842001, GSVIVG01030943001, GSVIVG01030994001, GSVIVG01031035001, GSVIVG01031099001, GSVIVG01031150001, GSVIVG01031177001, GSVIVG01031183001, GSVIVG01031201001, GSVIVG01031318001, GSVIVG01031326001, GSVIVG01031336001, GSVIVG01031354001, GSVIVG01031410001, GSVIVG01031419001, GSVIVG01031443001, GSVIVG01031449001, GSVIVG01031464001,
GSVIVG01031471001, GSVIVG01031483001, GSVIVG01031523001, GSVIVG01031570001, GSVIVG01031605001, GSVIVG01031653001, GSVIVG01031663001, GSVIVG01031712001, GSVIVG01031734001, GSVIVG01031755001, GSVIVG01031776001, GSVIVG01031777001, GSVIVG01031789001, GSVIVG01031890001, GSVIVG01031958001, GSVIVG01032038001, GSVIVG01032197001, GSVIVG01032336001, GSVIVG01032376001, GSVIVG01032412001, GSVIVG01032413001, GSVIVG01032435001, GSVIVG01032450001, GSVIVG01032462001, GSVIVG01032463001,
GSVIVG01032464001, GSVIVG01032483001, GSVIVG01032498001, GSVIVG01032499001, GSVIVG01032527001, GSVIVG01032565001, GSVIVG01032571001, GSVIVG01032643001, GSVIVG01032644001, GSVIVG01032656001, GSVIVG01032670001, GSVIVG01032675001, GSVIVG01032765001, GSVIVG01032766001, GSVIVG01032902001, GSVIVG01032908001, GSVIVG01032937001, GSVIVG01032959001, GSVIVG01032975001, GSVIVG01033017001, GSVIVG01033053001, GSVIVG01033098001, GSVIVG01033145001, GSVIVG01033256001, GSVIVG01033293001,
GSVIVG01033376001, GSVIVG01033417001, GSVIVG01033432001, GSVIVG01033471001, GSVIVG01033492001, GSVIVG01033504001, GSVIVG01033505001, GSVIVG01033529001, GSVIVG01033536001, GSVIVG01033550001, GSVIVG01033561001, GSVIVG01033611001, GSVIVG01033644001, GSVIVG01033650001, GSVIVG01033667001, GSVIVG01033737001, GSVIVG01033739001, GSVIVG01033747001, GSVIVG01033748001, GSVIVG01033751001, GSVIVG01033753001, GSVIVG01033755001, GSVIVG01033764001, GSVIVG01033769001, GSVIVG01033772001,
GSVIVG01033776001, GSVIVG01033811001, GSVIVG01033929001, GSVIVG01033961001, GSVIVG01033965001, GSVIVG01033975001, GSVIVG01034019001, GSVIVG01034044001, GSVIVG01034072001, GSVIVG01034075001, GSVIVG01034077001, GSVIVG01034111001, GSVIVG01034114001, GSVIVG01034123001, GSVIVG01034141001, GSVIVG01034156001, GSVIVG01034162001, GSVIVG01034172001, GSVIVG01034173001, GSVIVG01034211001, GSVIVG01034364001, GSVIVG01034519001, GSVIVG01034527001, GSVIVG01034538001, GSVIVG01034556001,
GSVIVG01034580001, GSVIVG01034611001, GSVIVG01034714001, GSVIVG01034739001, GSVIVG01034812001, GSVIVG01034814001, GSVIVG01034835001, GSVIVG01034860001, GSVIVG01034936001, GSVIVG01034957001, GSVIVG01034980001, GSVIVG01034981001, GSVIVG01034990001, GSVIVG01035014001, GSVIVG01035021001, GSVIVG01035025001, GSVIVG01035034001, GSVIVG01035035001, GSVIVG01035036001, GSVIVG01035095001, GSVIVG01035139001, GSVIVG01035144001, GSVIVG01035300001, GSVIVG01035318001, GSVIVG01035359001,
GSVIVG01035371001, GSVIVG01035418001, GSVIVG01035441001, GSVIVG01035446001, GSVIVG01035456001, GSVIVG01035541001, GSVIVG01035547001, GSVIVG01035549001, GSVIVG01035565001, GSVIVG01035629001, GSVIVG01035662001, GSVIVG01035671001, GSVIVG01035726001, GSVIVG01035788001, GSVIVG01035828001, GSVIVG01035863001, GSVIVG01035872001, GSVIVG01035908001, GSVIVG01035939001, GSVIVG01035957001, GSVIVG01035974001, GSVIVG01036037001, GSVIVG01036047001, GSVIVG01036066001, GSVIVG01036071001,
GSVIVG01036076001, GSVIVG01036090001, GSVIVG01036149001, GSVIVG01036262001, GSVIVG01036325001, GSVIVG01036387001, GSVIVG01036444001, GSVIVG01036445001, GSVIVG01036499001, GSVIVG01036557001, GSVIVG01036578001, GSVIVG01036596001, GSVIVG01036604001, GSVIVG01036668001, GSVIVG01036687001, GSVIVG01036703001, GSVIVG01036837001, GSVIVG01036886001, GSVIVG01036936001, GSVIVG01036958001, GSVIVG01037043001, GSVIVG01037052001, GSVIVG01037100001, GSVIVG01037118001, GSVIVG01037137001,
GSVIVG01037250001, GSVIVG01037267001, GSVIVG01037269001, GSVIVG01037278001, GSVIVG01037289001, GSVIVG01037299001, GSVIVG01037415001, GSVIVG01037491001, GSVIVG01037663001, GSVIVG01037671001, GSVIVG01037685001, GSVIVG01037686001, GSVIVG01037696001, GSVIVG01037697001, GSVIVG01037709001, GSVIVG01037723001, GSVIVG01037791001, GSVIVG01037816001, GSVIVG01037850001, GSVIVG01037857001, GSVIVG01037868001, GSVIVG01037892001, GSVIVG01038080001, GSVIVG01038129001, GSVIVG01038145001,
GSVIVG01038253001, GSVIVG01038474001, GSVIVG01038557001, GSVIVG01038589001, GSVIVG01038590001, GSVIVG01038616001, GSVIVG01038617001, GSVIVG01038714001, GSVIVG01038715001, GSVIVG01038716001, GSVIVG01038734001, GSVIVG01038745001, GSVIVG01038750001, GSVIVG01038795001
